polyvinyl alcohol degradation

Organism: Phaseolus vulgaris
Source: CommonbeanCyc enzyme list, placed on PMN pathways by enzyme name (computationally predicted pathway/genome database)

Steps:
1. polyvinyl alcohol(n) + 2n oxidized c-type cytochrome => oxidized polyvinyl alcohol(n) + 2n reduced c-type cytochrome + 2n H+ (EC 1.1.2.6; RXN-11316)
   enzyme: polyvinyl alcohol dehydrogenase, encoded by Phvul.008G042700, Phvul.008G042800, Phvul.008G042900
2. oxidized polyvinyl alcohol(n) + H2O => oxidized polyvinyl alcohol(n) + acetate (RXN-11317)
   no enzyme is linked to this step in the database

Genes (3): Phvul.008G042700, Phvul.008G042800, Phvul.008G042900

Identifier: PWY-6464
Pathway class: Alcohol Degradation
Evidence in the reference record: computational

Summary (from the reference record of this pathway):
Summary from MetaCyc:

Polyvinyl alcohol (PVA) is a water-soluble synthetic polymer that is used in paper and textile mills and in copolymers as a biodegradable segment. PVA is the only xenobiotic carbon-chain polymer that is known to be biodegradable at high molecular weights [PMID 16804170]. The pathway for its degradation has been studied in several organisms, including Brevundimonas vesicularis [PMID 820265], Alcaligenes faecalis, Pseudomonas sp. strain VM15C [PMID 16347841, 10746768] and Sphingopyxis sp. 113P3 [PMID 15817792].

The major route of polyvinyl alcohol(n) degradation involves its importation into the periplasm, where it is oxidized by polyvinyl alcohol dehydrogenase (cytochrome) to oxidized polyvinyl alcohol(n), which is then hydrolyzed by oxidized polyvinylalcohol hydrolase, releasing acetate monomers. A PVA oxidase enzyme has also been reported n earlier works [PMID 16346065, 16346711]. However, it is not clear whether this enzyme actually exists.

PVA dehydrogenase enzymes have been purified from several organisms including Sphingopyxis sp. 113P3, and all appear to be quinohaemoprotein that contain pyrroloquinoline quinone. The enzymes show a somewhat broad substrate specificity with 1, 3-diols, although PVA is the most favorable substrate.

The genes encoding these enzymes have been cloned from several organisms [PMID 16804170, 8782398, 10746768, 15817792]. In addition, the gene encoding the native cytochrome c from Sphingopyxis sp. 113P3 has been cloned and expressed in Escherichia coli. The recombinant cytochrome c was fully reduced by PVA when coupled with a catalytic amount of the recombinant PVA dehydrogenase, suggesting that the cytochrome c is the physiological primary electron acceptor for the enzyme and that PVA dehydrogenation is linked with the respiratory chain in Sphingopyxis sp. 113P3 [PMID 18343342].

In Sphingopyxis sp. 113P3 the genes encoding oxidized polyvinylalcohol hydrolase (G-11879), polyvinyl alcohol dehydrogenase (cytochrome) (G-11878) and cytochrome c (cytC) are located in a single operon on a megaplasmid. The operon is constitutively expressed, although expression is enhanced by PVA [PMID 18214469].
